Organism: Paracoccus sphaerophysae. Proteins placed by automatic annotation (unreviewed entries).

Sub-pathway: L-lysine from L-alpha-aminoadipate (fungal route)
Step 3 of 3: saccharopine dehydrogenase (NAD(+), L-lysine-forming) (EC 1.5.1.7). Genes: IC63_01285 (A0A099FH74)
  L-saccharopine + NAD(+) + H2O = L-lysine + 2-oxoglutarate + NADH + H(+) [RHEA:12440]

Pathway: L-lysine biosynthesis via AAA pathway (amino-acid biosynthesis) in Paracoccus sphaerophysae.
